A KEGG organism pathway
Organism: Methylobacterium brachiatum (Prokaryotes > Bacteria > Alphaproteobacteria > Methylobacterium)
The steps and any description are KEGG's general ones. This genome's genes are matched to them by orthology.
Only part of this genome's gene assignments is listed here.

[Reactions]
- Bromoxynil => 3,5-Dibromo-4-hydroxybenzamide. Bromoxynil + H2O <=> 3,5-Dibromo-4-hydroxybenzamide (R07780, EC 4.2.1.84). Catalysed by nitrile hydratase subunit alpha: nthA (EBB05_02220); nitrile hydratase subunit beta: nthB (EBB05_02225).

Name of this pathway: Fluorobenzoate degradation - Methylobacterium brachiatum
KEGG pathway mbrc00364
Class: Metabolism > Xenobiotics biodegradation and metabolism
